MapMan bin: Solute transport > carrier-mediated transport > BART superfamily > AEC family
Species: Arabidopsis thaliana
Database: MapMan bin assignment (Mercator4 X4, Ensembl Plants 39)
Identifier: 24.2.5.2
Parent bin: Solute transport > carrier-mediated transport > BART superfamily
Child terms with annotated genes: Solute transport > carrier-mediated transport > BART superfamily > AEC family > auxin efflux transporter (PIN-type) (6); Solute transport > carrier-mediated transport > BART superfamily > AEC family > auxin transporter (PILS-type) (6)

Solute transport > carrier-mediated transport > BART superfamily > AEC family > auxin efflux transporter (PIN-type) (6):
EIR1, PIN4, PIN5, PIN6, PIN7, PIN8

Solute transport > carrier-mediated transport > BART superfamily > AEC family > auxin transporter (PILS-type) (6):
- AT1G20925 (Auxin efflux carrier family protein)
- AT1G76520 (Auxin efflux carrier family protein)
- AT1G76530 (Auxin efflux carrier family protein)
- AT2G17500 (Auxin efflux carrier family protein)
- AT5G01990 (Auxin efflux carrier family protein)
- AT5G65980 (Auxin efflux carrier family protein)
